A KEGG organism pathway
Organism: Bacillus amyloliquefaciens XH7 (Prokaryotes > Bacteria > Bacilli > Bacillus)
Genes are placed on KEGG's reference pathway by orthology. The organism may not use every step.

Reactions:
Chorismate <=> Isochorismate (R01717, EC 5.4.4.2). Catalysed by isochorismate synthase: dhbC (BAXH7_03251); menaquinone-specific isochorismate synthase: menF (BAXH7_03092).
Isochorismate => (2S,3S)-2,3-Dihydro-2,3-dihydroxybenzoate. Isochorismate + H2O <=> (2S,3S)-2,3-Dihydro-2,3-dihydroxybenzoate + Pyruvate (R03037, EC 3.3.2.1). Catalysed by bifunctional isochorismate lyase / aryl carrier protein: dhbB (BAXH7_03249).
(2S,3S)-2,3-Dihydro-2,3-dihydroxybenzoate => 2,3-Dihydroxybenzoate. (2S,3S)-2,3-Dihydro-2,3-dihydroxybenzoate + NAD+ <=> 2,3-Dihydroxybenzoate + NADH + H+ (R01505, EC 1.3.1.28). Catalysed by 2,3-dihydro-2,3-dihydroxybenzoate dehydrogenase: dhbA (BAXH7_03252).
2,3-Dihydroxybenzoate => Enterochelin. 6 ATP + 3 2,3-Dihydroxybenzoate + 3 L-Serine <=> Enterochelin + 6 AMP + 6 Diphosphate (R07644, EC 6.3.2.14). Catalysed by bifunctional isochorismate lyase / aryl carrier protein: dhbB; 2,3-dihydroxybenzoate---[aryl-carrier protein] ligase: dhbE (BAXH7_03250).

Other genes on the map:
dhbF (BAXH7_03248): dimodular nonribosomal peptide synthetase [K04780; EC 6.2.1.66]

Name of this pathway: Biosynthesis of siderophore group nonribosomal peptides - Bacillus amyloliquefaciens XH7
KEGG pathway bxh01053
Class: Metabolism > Metabolism of terpenoids and polyketides
